XMP biosynthesis via de novo pathway in Hyaloscypha variabilis F

Class: Purine metabolism. Proteins placed by automatic annotation (unreviewed entries).

Sub-pathway: XMP from IMP
Step 1 of 1: IMP dehydrogenase (EC 1.1.1.205). Genes: L207DRAFT_514314 (A0A2J6RIT4)
  IMP + NAD(+) + H2O = XMP + NADH + H(+) [RHEA:11708]
